A KEGG organism pathway
Organism: Meleagris gallopavo (turkey) (Eukaryotes > Animals > Birds > Galliformes)
Genes are placed on KEGG's reference pathway by orthology. The organism may not use every step.

Interactions and regulation (reference wiring, genes placed by orthology)
- VAMP1/VAMP3/100545895 [VAMP2] activates the complex of SNAP23 + STX1A/STX3/STX2.
- VAMP4 activates the complex of SNAP23 + STX1A/STX3/STX2.
- VAMP4 activates the complex of STX16 + STX6 + VTI1B/VTI1A.
- YKT6 activates the complex of VTI1B/VTI1A + STX8 + STX7.
- BET1L/BET1 activates the complex of SEC22B + GOSR2.
- SEC22B activates the complex of BNIP1 + USE1 + STX18.

Genes
- STX1A (100544574): syntaxin-1A [K04560]
- STX3 (100545263): syntaxin-3 [K08486]
- STX2 (100548921): syntaxin-2 [K08486]
- STX11 (100550993): syntaxin-11 [K08487]
- STX19 (104913660): syntaxin-19 [K08487]
- STX7 (100542266): syntaxin-7 [K08488]
- STX16 (100550666): syntaxin-16 [K08489]
- STX17 (100550487): syntaxin 17 [K08491]
- STX18 (100544907): syntaxin-18 [K08492]
- VTI1B (100540692): vesicle transport through interaction with t-SNAREs homolog 1B [K08493]
- VTI1A (100545794): vesicle transport through interaction with t-SNAREs homolog 1A [K08493]
- GOSR1 (100545501): Golgi SNAP receptor complex member 1 [K08495]
- GOSR2 (100548369): Golgi SNAP receptor complex member 2 isoform X1 [K08496]
- BNIP1 (100546872): vesicle transport protein SEC20 [K08497]
- STX6 (100547122): syntaxin-6 [K08498]
- STX8 (100546366): syntaxin-8 isoform X2 [K08501]
- BET1L (100538522): BET1-like protein [K08504]
- BET1 (100540280): BET1 homolog [K08504]
- USE1 (100550162): vesicle transport protein USE1 [K08507]
- SNAP23 (100546191): synaptosomal-associated protein 23 [K08508]
- SNAP29 (100543222): synaptosomal-associated protein 29 [K08509]
- VAMP1 (100546936): LOW QUALITY PROTEIN: vesicle-associated membrane protein 1 [K08510]
- VAMP4 (100538791): vesicle-associated membrane protein 4 isoform X1 [K08513]
- VAMP7 (100544720): vesicle-associated membrane protein 7 isoform X1 [K08515]
- YKT6 (104915784): synaptobrevin homolog YKT6 [K08516]
- SEC22B (100538481): vesicle-trafficking protein SEC22b [K08517]
- 100545895: vesicle-associated membrane protein 2-like isoform X1 [K13504]
- VAMP3 (100546373): vesicle-associated membrane protein 3 [K13505]

This pathway is SNARE interactions in vesicular transport - Meleagris gallopavo (turkey).
KEGG pathway mgp04130
Class: Genetic Information Processing > Folding, sorting and degradation
